# Nucleotide metabolism > deoxynucleotides > biosynthesis > thymidylate synthase

Organism: Zostera marina
Source: MapMan bin assignment (PLAZA 5.0)

Genes assigned to this bin (1):
- Zosma05g01800

Identifier: 6.3.1.2
Parent bin: Nucleotide metabolism > deoxynucleotides > biosynthesis
